A KEGG organism pathway
Organism: Podospora anserina (Eukaryotes > Fungi > Ascomycetes > Sordariomycetes)
Projected from a reference pathway through KEGG orthologs, so not all of it need apply to this organism.

Reaction sequence 1
1. Pimeloyl-[acyl-carrier protein] => 8-Amino-7-oxononanoate. Pimeloyl-[acyl-carrier protein] + L-Alanine <=> 8-Amino-7-oxononanoate + Acyl-carrier protein + CO2 (R10124, EC 2.3.1.47). Catalysed by 8-amino-7-oxononanoate synthase: PODANSg530.
2. New starting compound: Pimeloyl-CoA => 8-Amino-7-oxononanoate. Pimeloyl-CoA + L-Alanine <=> 8-Amino-7-oxononanoate + CoA + CO2 (R03210, EC 2.3.1.47). Catalysed by 8-amino-7-oxononanoate synthase: PODANSg530.
3. 8-Amino-7-oxononanoate => 7,8-Diaminononanoate. S-Adenosyl-L-methionine + 8-Amino-7-oxononanoate <=> S-Adenosyl-4-methylthio-2-oxobutanoate + 7,8-Diaminononanoate (R03231, EC 2.6.1.62). Catalysed by bifunctional dethiobiotin synthetase / spermidine---8-amino-7-oxononanoate transaminase: PODANSg531.
4. 7,8-Diaminononanoate => Dethiobiotin. ATP + 7,8-Diaminononanoate + CO2 <=> ADP + Orthophosphate + Dethiobiotin (R03182, EC 6.3.3.3). Catalysed by bifunctional dethiobiotin synthetase / spermidine---8-amino-7-oxononanoate transaminase: PODANSg531.
5. Dethiobiotin => Biotin. Dethiobiotin + Sulfur donor + 2 S-Adenosyl-L-methionine + 2 e- + 2 H+ <=> Biotin + 2 L-Methionine + 2 5'-Deoxyadenosine (R01078, EC 2.8.1.6). Catalysed by biotin synthase: PODANSg529.

Further reactions
* Malonyl-[acp] methyl ester => 3-Ketoglutaryl-[acp] methyl ester. Malonyl-[acp] methyl ester + Malonyl-[acyl-carrier protein] <=> 3-Ketoglutaryl-[acp] methyl ester + CO2 + Acyl-carrier protein (R10115, EC 2.3.1.179). Catalysed by 3-oxoacyl-[acyl-carrier-protein] synthase II: PODANSg5352.
* 3-Ketoglutaryl-[acp] methyl ester => 3-Hydroxyglutaryl-[acp] methyl ester. 3-Ketoglutaryl-[acp] methyl ester + NADPH + H+ <=> 3-Hydroxyglutaryl-[acp] methyl ester + NADP+ (R10116, EC 1.1.1.100). Catalysed by 3-oxoacyl-[acyl-carrier protein] reductase: PODANSg447, PODANSg1466, PODANSg09804.
* Glutaryl-[acp] methyl ester => 3-Ketopimeloyl-[acp] methyl ester. Glutaryl-[acp] methyl ester + Malonyl-[acyl-carrier protein] <=> 3-Ketopimeloyl-[acp] methyl ester + CO2 + Acyl-carrier protein (R10119, EC 2.3.1.179). Catalysed by 3-oxoacyl-[acyl-carrier-protein] synthase II: PODANSg5352.
* 3-Ketopimeloyl-[acp] methyl ester => 3-Hydroxypimeloyl-[acp] methyl ester. 3-Ketopimeloyl-[acp] methyl ester + NADPH + H+ <=> 3-Hydroxypimeloyl-[acp] methyl ester + NADP+ (R10120, EC 1.1.1.100). Catalysed by 3-oxoacyl-[acyl-carrier protein] reductase: PODANSg447, PODANSg1466, PODANSg09804.
* 8-Amino-7-(carboxyamino)nonanoate => Dethiobiotin. 8-Amino-7-(carboxyamino)nonanoate + ATP <=> Dethiobiotin + ADP + Orthophosphate (R12934, EC 6.3.3.3). Catalysed by bifunctional dethiobiotin synthetase / spermidine---8-amino-7-oxononanoate transaminase: PODANSg531.
* 8-Amino-7-oxononanoate => 7,8-Diaminononanoate. Spermidine + 8-Amino-7-oxononanoate <=> N-(3-Aminopropyl)-4-aminobutanal + 7,8-Diaminononanoate (R13517, EC 2.6.1.127). Catalysed by bifunctional dethiobiotin synthetase / spermidine---8-amino-7-oxononanoate transaminase: PODANSg531.
* Biotin => Biotinyl-5'-AMP. ATP + Biotin <=> Diphosphate + Biotinyl-5'-AMP (R01074, EC 6.3.4.10, 6.3.4.11, 6.3.4.15, 6.3.4.9). Catalysed by biotin---protein ligase: PODANSg2869.
* Biotinyl-5'-AMP => Holo-[carboxylase]. Biotinyl-5'-AMP + Apo-[carboxylase] <=> AMP + Holo-[carboxylase] (R05145, EC 6.3.4.10, 6.3.4.11, 6.3.4.15, 6.3.4.9). Catalysed by biotin---protein ligase: PODANSg2869.

This pathway is Biotin metabolism - Podospora anserina.
KEGG pathway pan00780
Class: Metabolism > Metabolism of cofactors and vitamins

Biotin (vitamin H or vitamin B7) is the essential cofactor of biotin-dependent carboxylases, such as pyruvate carboxylase and acetyl-CoA carboxylase. Mammals cannot synthesize biotin, while in bacteria, fungi, and plants it is synthesized from pimelate thioester through different pathways. In E. coli and many organisms, pimelate thioester is derived from malonyl-ACP. The pathway starts with the methylation to malonyl-ACP methyl ester, followed by the fatty acid chain elongation cycle to form pimeloyl-ACP methyl ester, which is then demethylated to form pimeloyl-ACP. Pimeloyl-ACP is converted to biotin through the final four steps in the biotin bicyclic ring assembly, which are conserved among biotin-producing organisms. In B. subtilis, biotin is derived from pimeloyl-ACP formed by oxidative cleavage of long-chain acyl-ACPs. Some bacteria synthesize biotin from pimeloyl-CoA derived from pimelate. Biotin is covalently attached to biotin-dependent carboxylase by biotin protein ligase, also known as holocarboxylase synthase in mammals, to form an active holocarboxylase. After degradation of the biotinylated carboxylase into biocytin, it is further degraded by biotinidase to release free biotin, which is recycled in holocarboxylase synthesis. Biotin is catabolized by beta-oxidation of the valeric acid side chain or oxidation of sulfur in the heterocyclic ring.

Modules complete in this genome
* Biotin biosynthesis, pimeloyl-ACP/CoA => biotin (M00123)
